Organism: Brassica rapa
Source: MapMan bin assignment (PLAZA 5.0)

Genes assigned to this bin (3):
- BraA02t08083Z
- BraA06t27404Z
- BraA09t37879Z

MapMan bin: Cellular respiration > oxidative phosphorylation > ATP synthase complex > peripheral MF1 subcomplex > subunit delta_
Identifier: 2.4.6.2.5
Parent bin: Cellular respiration > oxidative phosphorylation > ATP synthase complex > peripheral MF1 subcomplex
